Organism: Cucumis sativus L.
Source: MapMan bin assignment (PLAZA 5.0)

Genes assigned to this bin (1):
- CsaV3_2G004010

MapMan bin: Cytoskeleton organisation > actin and tubulin folding > Prefoldin co-chaperone complex > component PFD4
Identifier: 20.3.2.4
Parent bin: Cytoskeleton organisation > actin and tubulin folding > Prefoldin co-chaperone complex
